TMEM106C
Organism: Homo sapiens
Evidence: text mining, prediction, high-throughput screens or automatic expansion of pathway diagrams; not curated as such by hand
Identifier: Q9BVX2
Protein name: Transmembrane protein 106C

Text-mined or predicted regulation:
E2F4 (Transcription factor E2F4) regulates transcription of TMEM106C [HTRIdb, PAZAR, DoRothEA confidence D; PMID 17531812]
Transcription factors without a cited paper, each regulates transcription of TMEM106C: CTCF [ENCODE-proximal, PAZAR, DoRothEA confidence D]; E2F1 [ENCODE-proximal]; FOXP1, GATA3, MITF, STAT1 [PAZAR, DoRothEA confidence D]